Carbohydrate-active enzymes of one genome, by CAZy family (locus or protein name [GenBank protein]).
Glycoside Hydrolases (GH) in 31 proteins; GlycosylTransferases (GT) in 32 proteins; Polysaccharide Lyases (PL) in 1 proteins; Carbohydrate Esterases (CE) in 1 proteins; Carbohydrate-Binding Modules (CBM) in 8 proteins

GH1 (2): MalAC0309_0401 (BglC) [BAU31276.1]; MalAC0309_2527 (BglJ) [BAU33366.1]
GH2 (1): MalAC0309_0325 [BAU31200.1]
GH3 (1): MalAC0309_0380 [BAU31255.1]
GH10 (1): MalAC0309_0381 [BAU31256.1]
GH13 (7): MalAC0309_0131 (TreY) [BAU31010.1]; MalAC0309_0574 [BAU31446.1]; MalAC0309_2017 [BAU32862.1]; MalAC0309_1500 (PalI) [BAU32352.1]; MalAC0309_2579 [BAU33415.1]; MalAC0309_2102 [BAU32945.1]; MalAC0309_2575 [BAU33411.1]
GH15 (2): MalAC0309_1266 [BAU32123.1]; MalAC0309_2073 [BAU32918.1]
GH31 (1): MalAC0309_2072 [BAU32917.1]
GH35 (1): MalAC0309_2518 [BAU33357.1]
GH36 (2): MalAC0309_0323 [BAU31198.1]; MalAC0309_1515 [BAU32367.1]
GH38 (1): MalAC0309_0324 [BAU31199.1]
GH42 (2): MalAC0309_2510 (fragment) [BAU33349.1]; MalAC0309_1519 (BgA) [BAU32371.1]
GH51 (1): MalAC0309_2517 [BAU33356.1]
GH88 (1): MalAC0309_0170 [BAU31048.1]
GH151 (1): MalAC0309_2644 [BAU33479.1]
GH176 (1): MalAC0309_0308 [BAU31183.1]
GT2 (11): MalAC0309_2285 [BAU33127.1]; MalAC0309_1023 [BAU31885.1]; MalAC0309_1956 [BAU32801.1]; MalAC0309_2280 [BAU33122.1]; MalAC0309_1547 [BAU32398.1]; MalAC0309_2279 [BAU33121.1]; MalAC0309_2298 [BAU33140.1]; MalAC0309_2273 [BAU33115.1]; MalAC0309_0064 [BAU30943.1]; MalAC0309_2299 [BAU33141.1]; MalAC0309_1363 [BAU32216.1]
GT2+GT4 (1): MalAC0309_2289 [BAU33131.1]
GT4 (9): MalAC0309_1668 [BAU32517.1]; MalAC0309_1503 (MtfB) [BAU32355.1]; MalAC0309_2269 [BAU33111.1]; MalAC0309_1496 [BAU32348.1]; MalAC0309_2301 [BAU33143.1]; MalAC0309_2284 [BAU33126.1]; MalAC0309_2276 [BAU33118.1]; MalAC0309_0118 [BAU30997.1]; MalAC0309_0645 (fragment) [BAU31514.1]
GT20 (1): MalAC0309_2214 (OtsA) [BAU33057.1]
GT28 (1): MalAC0309_1296 (MurG) [BAU32153.1]
GT35 (1): MalAC0309_2016 (GlgP) [BAU32861.1]
GT39 (1): MalAC0309_0768 [BAU31636.1]
GT51 (1): MalAC0309_0599 [BAU31470.1]
GT119 (2): MalAC0309_1295 [BAU32152.1]; MalAC0309_0243 (Ftsw1) [BAU31119.1]
GTnc (3): MalAC0309_2264 [BAU33106.1]; MalAC0309_2278 [BAU33120.1]; MalAC0309_2252 [BAU33094.1]
PL11 (1): MalAC0309_2513 [BAU33352.1]
CE9 (1): MalAC0309_0586 [BAU31458.1]
CBM22+CBM22+GH10+CBMnc+CBM9 (1): β-1,4-xylanase (XynE15; MalAC0309_0409) [BAU31284.1]
CBM48+GH13 (4): MalAC0309_0130 [BAU31009.1]; MalAC0309_2013 [BAU32858.1]; MalAC0309_2018 (GlgB) [BAU32863.1]; MalAC0309_0132 [BAU31011.1]
CBM50+CBM50+GH184 (1): MalAC0309_1283 [BAU32140.1]

Name of this entry: Microcella alkaliphila JAM AC0309.